A KEGG organism pathway
Organism: Cupriavidus gilardii (Prokaryotes > Bacteria > Betaproteobacteria > Cupriavidus)
Derived from the reference map by orthology, which does not show that the pathway is active here.

[Reactions]
5-Methylphenazine-1-carboxylate => Pyocyanine. 5-Methylphenazine-1-carboxylate + NADH + Oxygen <=> Pyocyanine + NAD+ + CO2 + H2O (R11346, EC 1.14.13.218). Catalysed by 5-methylphenazine-1-carboxylate 1-monooxygenase: ubiH (CR3_2101).
Chorismate => Anthranilate. Chorismate + L-Glutamine <=> Anthranilate + Pyruvate + L-Glutamate (R00986, EC 4.1.3.27). Catalysed by anthranilate synthase component I: trpE (CR3_2446); anthranilate synthase component II: trpG (CR3_2451).
Phenazine-1-carboxylate => 1-Hydroxyphenazine. Phenazine-1-carboxylate + NADH + Oxygen + H+ <=> 1-Hydroxyphenazine + NAD+ + CO2 + H2O (R11578, EC 1.14.13.218). Catalysed by 5-methylphenazine-1-carboxylate 1-monooxygenase: ubiH.

Name of this pathway: Phenazine biosynthesis - Cupriavidus gilardii
KEGG pathway cgd00405
Class: Metabolism > Biosynthesis of other secondary metabolites
